A KEGG organism pathway
Organism: Solea senegalensis (Senegalese sole) (Eukaryotes > Animals > Fishes > other Teleostei)
The steps and any description are KEGG's general ones. This genome's genes are matched to them by orthology.

Interactions and regulation (reference wiring, genes placed by orthology):
- Key: -> activation, -| inhibition, => induced expression, =| repressed expression, --- binding, -+- dissociation, ..> indirect effect, -/- lost interaction, ... state change.
- atm phosphorylates 122758997 [BRCA1]
- 122758997 [BRCA1] --- brip1; bard1; rbbp8; palb2; abraxas1
- 122758997 [BRCA1] is linked to brca2 and sem1 (relation type not given)
- rbbp8 --- mre11a
- brip1 --- topbp1
- brca2 --- sem1
- palb2 --- brca2
- rad50 --- mre11a; rbbp8
- rad50 is linked to nbn (relation type not given)
- babam1 --- babam2; brcc3; abraxas1
- babam1 is linked to uimc1 (relation type not given)
- sycp3 -| brca2

Genes:
- ssbp1 (122765986): single-stranded DNA-binding protein, mitochondrial [K03111]
- rad50 (122779951): DNA repair protein RAD50 isoform X1 [K10866; EC 3.6.-.-]
- mre11a (122773214): double-strand break repair protein MRE11 [K10865]
- nbn (122774845): nibrin [K10867]
- atm (122773479): serine-protein kinase ATM [K04728; EC 2.7.11.1]
- 122758997: breast cancer type 1 susceptibility protein-like [K10605; EC 2.3.2.27]
- bard1 (122763523): BRCA1-associated RING domain protein 1 [K10683]
- rbbp8 (122779630): DNA endonuclease RBBP8 [K20773; EC 3.1.-.-]
- brip1 (122773951): Fanconi anemia group J protein isoform X1 [K15362; EC 5.6.2.3]
- topbp1 (122778876): DNA topoisomerase 2-binding protein 1 isoform X1 [K10728]
- abraxas1 (122787043): BRCA1-A complex subunit Abraxas 1 [K20774]
- uimc1 (122780043): uncharacterized protein uimc1 isoform X1 [K20775]
- babam1 (122780358): BRISC and BRCA1-A complex member 1 [K20776]
- babam2 (122783174): BRISC and BRCA1-A complex member 2 [K12173]
- brcc3 (122758124): lys-63-specific deubiquitinase BRCC36 [K11864; EC 3.4.19.-]
- palb2 (122770474): partner and localizer of BRCA2 isoform X1 [K10897]
- brca2 (122773327): breast cancer type 2 susceptibility protein isoform X1 [K08775]
- sem1 (122760157): 26S proteasome complex subunit SEM1 [K10881]
- sycp3 (122775802): synaptonemal complex protein 3 isoform X1 [K19528]
- 122779791: replication protein A 70 kDa DNA-binding subunit-like isoform X1 [K07466]
- rpa1 (122774033): replication protein A 70 kDa DNA-binding subunit [K07466]
- rpa2 (122774711): replication protein A 32 kDa subunit isoform X1 [K10739]
- 122786097: replication protein A 32 kDa subunit-like [K10739]
- rpa3 (122786495): replication protein A 14 kDa subunit [K10740]
- rad51 (122784153): DNA repair protein RAD51 homolog 1 [K04482]
- rad52 (122776196): DNA repair protein RAD52 homolog [K10873]
- rad51c (122777298): DNA repair protein RAD51 homolog 3 [K10870]
- rad51d (122779192): DNA repair protein RAD51 homolog 4 [K10871]
- xrcc2 (122759113): DNA repair protein XRCC2 isoform X1 [K10879]
- xrcc3 (122783878): DNA repair protein XRCC3 isoform X1 [K10880]
- 122780410: DNA repair and recombination protein RAD54-like [K10875; EC 5.6.2.-]
- 122781275: DNA repair and recombination protein RAD54-like [K10875; EC 5.6.2.-]
- rad54b (122775003): DNA repair and recombination protein RAD54B [K10877; EC 5.6.2.-]
- pold1 (122785919): DNA polymerase delta catalytic subunit [K02327; EC 2.7.7.7]
- pold2 (122769736): DNA polymerase delta subunit 2 [K02328]
- pold3 (122768456): DNA polymerase delta subunit 3 isoform X1 [K03504]
- pold4 (122770904): DNA polymerase delta subunit 4 [K03505]
- blm (122775624): Bloom syndrome protein homolog isoform X1 [K10901; EC 5.6.2.4]
- top3b (122770105): DNA topoisomerase 3-beta-1 [K03165; EC 5.6.2.1]
- top3a (122785538): DNA topoisomerase 3-alpha [K03165; EC 5.6.2.1]
- mus81 (122765913): crossover junction endonuclease MUS81 [K08991; EC 3.1.22.-]
- eme1 (122758863): crossover junction endonuclease EME1 isoform X1 [K10882; EC 3.1.22.-]

This pathway is Homologous recombination - Solea senegalensis (Senegalese sole).
KEGG pathway ssen03440
Class: Genetic Information Processing > Replication and repair

Homologous recombination (HR) is essential for the accurate repair of DNA double-strand breaks (DSBs), potentially lethal lesions. HR takes place in the late S-G2 phase of the cell cycle and involves the generation of a single-stranded region of DNA, followed by strand invasion, formation of a Holliday junction, DNA synthesis using the intact strand as a template, branch migration and resolution. It is investigated that RecA/Rad51 family proteins play a central role. The breast cancer susceptibility protein Brca2 and the RecQ helicase BLM (Bloom syndrome mutated) are tumor suppressors that maintain genome integrity, at least in part, through HR.
